Organism: Fusobacterium polymorphum. Proteins placed by automatic annotation (unreviewed entries).

Sub-pathway: isopentenyl diphosphate from 1-deoxy-D-xylulose 5-phosphate
Step 1 of 6: 1-deoxy-D-xylulose-5-phosphate reductoisomerase (EC 1.1.1.267). Genes: dxr (CBG50_02740, A0A1Z3CKH9)
  2-C-methyl-D-erythritol 4-phosphate + NADP(+) = 1-deoxy-D-xylulose 5-phosphate + NADPH + H(+) [RHEA:13717]
Step 2 of 6: 2-C-methyl-D-erythritol 4-phosphate cytidylyltransferase (EC 2.7.7.60). Genes: ispD (CBG50_09595, A0A1Z3CJ76)
  2-C-methyl-D-erythritol 4-phosphate + CTP + H(+) = 4-CDP-2-C-methyl-D-erythritol + diphosphate [RHEA:13429]
Step 3 of 6: 4-(cytidine 5'-diphospho)-2-C-methyl-D-erythritol kinase (EC 2.7.1.148). Genes: ispE (CBG50_11140, A0A1Z3CLK4)
  4-CDP-2-C-methyl-D-erythritol + ATP = 4-CDP-2-C-methyl-D-erythritol 2-phosphate + ADP + H(+) [RHEA:18437]
Step 4 of 6: 2-C-methyl-D-erythritol 2,4-cyclodiphosphate synthase (EC 4.6.1.12). Genes: ispF (CBG50_12025, A0A1Z3CJX8)
  4-CDP-2-C-methyl-D-erythritol 2-phosphate = 2-C-methyl-D-erythritol 2,4-cyclic diphosphate + CMP [RHEA:23864]
Step 5 of 6: (E)-4-hydroxy-3-methylbut-2-enyl-diphosphate synthase (flavodoxin) (EC 1.17.7.3). Genes: ispG (CBG50_07600, A0A1Z3CJV5)
  (2E)-4-hydroxy-3-methylbut-2-enyl diphosphate + oxidized [flavodoxin] + H2O + 2 H(+) = 2-C-methyl-D-erythritol 2,4-cyclic diphosphate + reduced [flavodoxin] [RHEA:43604]
Step 6 of 6: 4-hydroxy-3-methylbut-2-enyl diphosphate reductase (EC 1.17.7.4). Genes: ispH (CBG50_12095, A0A1Z3CJW2)
  isopentenyl diphosphate + 2 oxidized [2Fe-2S]-[ferredoxin] + H2O = (2E)-4-hydroxy-3-methylbut-2-enyl diphosphate + 2 reduced [2Fe-2S]-[ferredoxin] + 2 H(+) [RHEA:24488]
  dimethylallyl diphosphate + 2 oxidized [2Fe-2S]-[ferredoxin] + H2O = (2E)-4-hydroxy-3-methylbut-2-enyl diphosphate + 2 reduced [2Fe-2S]-[ferredoxin] + 2 H(+) [RHEA:24825]

Pathway: isopentenyl diphosphate biosynthesis via DXP pathway (isoprenoid biosynthesis) in Fusobacterium polymorphum.
